L-threonine biosynthesis in Hallella bergensis DSM 17361

Class: Amino-acid biosynthesis. Proteins placed by automatic annotation (unreviewed entries).

Sub-pathway: L-threonine from L-aspartate
Step 1 of 5: aspartate kinase (EC 2.7.2.4). Genes: lysC (HMPREF0645_0850, D1PV65)
  L-aspartate + ATP = 4-phospho-L-aspartate + ADP [RHEA:23776]
Step 1 of 5: aspartate kinase (EC 2.7.2.4); homoserine dehydrogenase (EC 1.1.1.3). Genes: thrA (HMPREF0645_0825, D1PV40)
  L-aspartate + ATP = 4-phospho-L-aspartate + ADP [RHEA:23776]
  L-homoserine + NAD(+) = L-aspartate 4-semialdehyde + NADH + H(+) [RHEA:15757]
  L-homoserine + NADP(+) = L-aspartate 4-semialdehyde + NADPH + H(+) [RHEA:15761]
Step 2 of 5: aspartate-semialdehyde dehydrogenase (EC 1.2.1.11). Genes: asd (HMPREF0645_1512, D1PX27)
  L-aspartate 4-semialdehyde + phosphate + NADP(+) = 4-phospho-L-aspartate + NADPH + H(+) [RHEA:24284]
Step 5 of 5: threonine synthase (EC 4.2.3.1). Genes: thrC (HMPREF0645_0823, D1PV38)
  O-phospho-L-homoserine + H2O = L-threonine + phosphate [RHEA:10840]
